Secondary metabolism > terpenoids > mevalonate pathway
Tripterygium wilfordii, MapMan bin assignment (PLAZA 5.0)

Identifier: 9.1.1
Parent bin: Secondary metabolism > terpenoids
Child terms with annotated genes: Secondary metabolism > terpenoids > mevalonate pathway > acetyl-CoA C-acyltransferase (3); Secondary metabolism > terpenoids > mevalonate pathway > 3-hydroxy-3-methylglutaryl-CoA synthase (2); Secondary metabolism > terpenoids > mevalonate pathway > 3-hydroxy-3-methylglutaryl-CoA reductase (3); Secondary metabolism > terpenoids > mevalonate pathway > mevalonate kinase (2); Secondary metabolism > terpenoids > mevalonate pathway > phosphomevalonate kinase (2); Secondary metabolism > terpenoids > mevalonate pathway > mevalonate diphosphate decarboxylase (2); Secondary metabolism > terpenoids > mevalonate pathway > isopentenyl diphosphate isomerase (2)

Secondary metabolism > terpenoids > mevalonate pathway > acetyl-CoA C-acyltransferase (3):
TWI18G0291, TWI63G0063, TWI75G1502

Secondary metabolism > terpenoids > mevalonate pathway > 3-hydroxy-3-methylglutaryl-CoA synthase (2):
TWI60G0237, TWI81G0939

Secondary metabolism > terpenoids > mevalonate pathway > 3-hydroxy-3-methylglutaryl-CoA reductase (3):
- TWI56G0932
- TWI79G1264
- TWI12G0952

Secondary metabolism > terpenoids > mevalonate pathway > mevalonate kinase (2):
TWI12G0310, TWI36G1635

Secondary metabolism > terpenoids > mevalonate pathway > phosphomevalonate kinase (2):
TWI60G0249, TWI81G0829

Secondary metabolism > terpenoids > mevalonate pathway > mevalonate diphosphate decarboxylase (2):
TWI63G0607, TWI38G0289

Secondary metabolism > terpenoids > mevalonate pathway > isopentenyl diphosphate isomerase (2):
- TWI75G1224
- TWI18G1194
